# Phenylalanine metabolism - Fuscovulum ytuae
KEGG pathway fyt00360
Organism: Fuscovulum ytuae (Prokaryotes > Bacteria > Alphaproteobacteria > Fuscovulum)
Derived from the reference map by orthology, which does not show that the pathway is active here.
Only part of this genome's gene assignments is listed here.
Class: Metabolism > Amino acid metabolism

[Reactions]
* trans-Cinnamate => cis-3-(3-Carboxyethenyl)-3,5-cyclohexadiene-1,2-diol. trans-Cinnamate + Oxygen + NADH + H+ <=> cis-3-(3-Carboxyethenyl)-3,5-cyclohexadiene-1,2-diol + NAD+ (R06783, EC 1.14.12.19). Catalysed by 3-phenylpropionate/trans-cinnamate dioxygenase ferredoxin reductase component: QF092_10750; 3-phenylpropionate/trans-cinnamate dioxygenase ferredoxin component: QF092_18720.
* trans-3-Hydroxycinnamate => trans-2,3-Dihydroxycinnamate. trans-3-Hydroxycinnamate + Oxygen + NADH + H+ <=> trans-2,3-Dihydroxycinnamate + H2O + NAD+ (R06787, EC 1.14.13.127). Catalysed by 3-(3-hydroxy-phenyl)propionate hydroxylase: QF092_03275.
* 2-(1,2-Epoxy-1,2-dihydrophenyl)acetyl-CoA <=> 2-Oxepin-2(3H)-ylideneacetyl-CoA (R09837, EC 5.3.3.18). Catalysed by 2-(1,2-epoxy-1,2-dihydrophenyl)acetyl-CoA isomerase: QF092_04875.
* 3-Oxo-5,6-dehydrosuberyl-CoA => 5-Carboxy-2-pentenoyl-CoA. 3-Oxo-5,6-dehydrosuberyl-CoA + CoA <=> 5-Carboxy-2-pentenoyl-CoA + Acetyl-CoA (R09839, EC 2.3.1.223). Catalysed by 2-(1,2-epoxy-1,2-dihydrophenyl)acetyl-CoA isomerase: QF092_04875.
* 5-Carboxy-2-pentenoyl-CoA => (3S)-3-Hydroxyadipyl-CoA. 5-Carboxy-2-pentenoyl-CoA + H2O <=> (3S)-3-Hydroxyadipyl-CoA (R06942, EC 4.2.1.17). Catalysed by enoyl-CoA hydratase: QF092_08645.
* (3S)-3-Hydroxyadipyl-CoA => 3-Oxoadipyl-CoA. (3S)-3-Hydroxyadipyl-CoA + NAD+ <=> 3-Oxoadipyl-CoA + NADH + H+ (R06941, EC 1.1.1.157). Catalysed by 3-hydroxybutyryl-CoA dehydrogenase: QF092_08650, QF092_15470.
* 3-(3-Hydroxyphenyl)propanoic acid => 3-(2,3-Dihydroxyphenyl)propanoate. 3-(3-Hydroxyphenyl)propanoic acid + Oxygen + NADH + H+ <=> 3-(2,3-Dihydroxyphenyl)propanoate + H2O + NAD+ (R06786, EC 1.14.13.127). Catalysed by 3-(3-hydroxy-phenyl)propionate hydroxylase: QF092_03275.
* Phenylpropanoate => cis-3-(Carboxy-ethyl)-3,5-cyclo-hexadiene-1,2-diol. Phenylpropanoate + Oxygen + NADH + H+ <=> cis-3-(Carboxy-ethyl)-3,5-cyclo-hexadiene-1,2-diol + NAD+ (R06782, EC 1.14.12.19). Catalysed by 3-phenylpropionate/trans-cinnamate dioxygenase ferredoxin reductase component: QF092_10750; 3-phenylpropionate/trans-cinnamate dioxygenase ferredoxin component: QF092_18720.
* Phenylpyruvate <=> L-Phenylalanine. L-Phenylalanine + 2-Oxoglutarate <=> Phenylpyruvate + L-Glutamate (R00694, EC 2.6.1.1, 2.6.1.57, 2.6.1.9). Catalysed by aspartate aminotransferase: QF092_01355; histidinol-phosphate aminotransferase: QF092_05430, hisC (QF092_09980); aromatic-amino-acid transaminase: QF092_15385.
* D-Phenylalanine => Phenylpyruvate. D-Phenylalanine + H2O + Quinone <=> Phenylpyruvate + Ammonia + Hydroquinone (R01374, EC 1.4.5.1). Catalysed by D-amino-acid dehydrogenase: QF092_14050.
* Phenylpyruvate => 2-Hydroxyphenylacetate. Phenylpyruvate + Oxygen <=> 2-Hydroxyphenylacetate + CO2 (R01372, EC 1.13.11.27). Catalysed by 4-hydroxyphenylpyruvate dioxygenase: hppD (QF092_05770).
* D-Phenylalanine <=> Phenylpyruvate. D-Phenylalanine + 2-Oxoglutarate <=> Phenylpyruvate + D-Glutamate (R01582, EC 2.6.1.21). Catalysed by D-alanine transaminase: QF092_14485.
* 2-Phenylacetamide => Phenylacetic acid. 2-Phenylacetamide + H2O <=> Phenylacetic acid + Ammonia (R02540, EC 3.5.1.4). Catalysed by amidase: QF092_05255, QF092_08215, QF092_19595.
* L-Phenylalanine => 2-Phenylacetamide. L-Phenylalanine + Oxygen <=> 2-Phenylacetamide + CO2 (R00698, EC 1.11.1.21). Catalysed by catalase-peroxidase: katG (QF092_08740).
* L-Phenylalanine => Phenethylamine. L-Phenylalanine <=> Phenethylamine + CO2 (R00699, EC 4.1.1.28). Catalysed by aromatic-L-amino-acid/L-tryptophan decarboxylase: QF092_03755.
